# Glyoxylate and dicarboxylate metabolism - Nitrosopumilus zosterae
KEGG pathway nzt00630
Organism: Nitrosopumilus zosterae (Prokaryotes > Archaea > Nitrososphaerota > Nitrosopumilus)
Projected from a reference pathway through KEGG orthologs, so not all of it need apply to this organism.
Class: Metabolism > Carbohydrate metabolism

## Glyoxylate cycle (module M00012, partly present)
(1) Acetyl-CoA + Oxaloacetate <=> Citrate. Citrate + CoA <=> Acetyl-CoA + H2O + Oxaloacetate (R00351, EC 2.3.3.1). Catalysed by citrate synthase: NZOSNM25_000784.
(2) Citrate <=> cis-Aconitate. Citrate <=> cis-Aconitate + H2O (R01325, EC 4.2.1.3). Catalysed by aconitate hydratase: NZOSNM25_000312.
(3) cis-Aconitate <=> Isocitrate. Isocitrate <=> cis-Aconitate + H2O (R01900, EC 4.2.1.3). Catalysed by aconitate hydratase: NZOSNM25_000312.
(4) Isocitrate => Glyoxylate. Reaction R00479. No gene is listed for this step.
(5) Acetyl-CoA + Glyoxylate => (S)-Malate. Reaction R00472 or R00473 then R10612. No gene is listed for this step.
(6) (S)-Malate <=> Oxaloacetate. (S)-Malate + NAD+ <=> Oxaloacetate + NADH + H+ (R00342, EC 1.1.1.37). Catalysed by malate dehydrogenase: NZOSNM25_001327, NZOSNM25_001704.

## Propanoyl-CoA metabolism, propanoyl-CoA => succinyl-CoA (module M00741, partly present)
(1) Propanoyl-CoA => (S)-Methylmalonyl-CoA. Reaction R01859. No gene is listed for this step.
(2) (S)-Methylmalonyl-CoA => (R)-Methylmalonyl-CoA. (R)-Methylmalonyl-CoA <=> (S)-Methylmalonyl-CoA (R02765, EC 5.1.99.1). Catalysed by methylmalonyl-CoA/ethylmalonyl-CoA epimerase: NZOSNM25_000926.
(3) (R)-Methylmalonyl-CoA <=> Succinyl-CoA (R00833, EC 5.4.99.2). Catalysed by methylmalonyl-CoA mutase, N-terminal domain: NZOSNM25_000925; methylmalonyl-CoA mutase, C-terminal domain: NZOSNM25_000914.

## Further reactions
- Acetyl-CoA => Acetoacetyl-CoA. 2 Acetyl-CoA <=> CoA + Acetoacetyl-CoA (R00238, EC 2.3.1.9). Catalysed by acetyl-CoA C-acetyltransferase: NZOSNM25_000149, NZOSNM25_001093.
- (2S)-Ethylmalonyl-CoA <=> (2R)-Ethylmalonyl-CoA (R09979, EC 5.1.99.1). Catalysed by methylmalonyl-CoA/ethylmalonyl-CoA epimerase: NZOSNM25_000926.
- 2-Phosphoglycolate => Glycolate. 2-Phosphoglycolate + H2O <=> Glycolate + Orthophosphate (R01334, EC 3.1.3.18). Catalysed by phosphoglycolate phosphatase: NZOSNM25_001286.
- Glycine => L-Serine. 5,10-Methylenetetrahydrofolate + Glycine + H2O <=> Tetrahydrofolate + L-Serine (R00945, EC 2.1.2.1). Catalysed by glycine hydroxymethyltransferase: NZOSNM25_000009.
- Hydroxypyruvate => D-Glycerate. D-Glycerate + NAD+ <=> Hydroxypyruvate + NADH + H+ (R01388, EC 1.1.1.26). Catalysed by glyoxylate reductase: NZOSNM25_001611.
- Glycolate <=> Glyoxylate. Glycolate + NAD+ <=> Glyoxylate + NADH + H+ (R00717, EC 1.1.1.26). Catalysed by glyoxylate reductase: NZOSNM25_001611.
- L-Glutamate => L-Glutamine. ATP + L-Glutamate + Ammonia <=> ADP + Orthophosphate + L-Glutamine (R00253, EC 6.3.1.2). Catalysed by glutamine synthetase: NZOSNM25_001406, NZOSNM25_000012.
- D-Glycerate => 2-Phospho-D-glycerate. D-Glycerate + ATP <=> 2-Phospho-D-glycerate + ADP (R08572, EC 2.7.1.165). Catalysed by glycerate 2-kinase: NZOSNM25_000718.
- Acetate => Acetyl-CoA. ATP + Acetate + CoA <=> AMP + Diphosphate + Acetyl-CoA (R00235, EC 6.2.1.1). Catalysed by acetyl-CoA synthetase: NZOSNM25_001058, NZOSNM25_001250.
- N-Formylderivatives => Formate. 10-Formyltetrahydrofolate + H2O <=> Formate + Tetrahydrofolate (R00944, EC 3.5.1.10). Catalysed by formyltetrahydrofolate deformylase: NZOSNM25_001846.
